2-deoxy-D-ribose 1-phosphate degradation in Extibacter muris

Class: Carbohydrate degradation. Proteins placed by automatic annotation (unreviewed entries).

Sub-pathway: D-glyceraldehyde 3-phosphate and acetaldehyde from 2-deoxy-alpha-D-ribose 1-phosphate
Step 2 of 2: deoxyribose-phosphate aldolase (EC 4.1.2.4). Genes: deoC (E1963_02425, A0A4R4FH35)
  2-deoxy-D-ribose 5-phosphate = D-glyceraldehyde 3-phosphate + acetaldehyde [RHEA:12821]
